Coenzyme metabolism > chlorophyll metabolism > chlorophyll catabolism > chlorophyllase (CLH)
Asparagus officinalis, MapMan bin assignment (PLAZA 5.0)

Identifier: 7.13.2.1
Parent bin: Coenzyme metabolism > chlorophyll metabolism > chlorophyll catabolism

Genes assigned to this bin (3):
- evm.TU.AsparagusV1_03.2920.V1.1
- evm.TU.AsparagusV1_03.2936.V1.1
- evm.TU.AsparagusV1_07.2120.V1.1
